Organism: Aquilegia oxysepala
Source: MapMan bin assignment (PLAZA 5.0)

Genes assigned to this bin (1):
- Aqoxy2G01337

MapMan bin: Cell cycle organisation > DNA replication > elongation > DNA polymerase epsilon complex > catalytic component POL2/POLE1
Identifier: 13.2.3.3.1
Parent bin: Cell cycle organisation > DNA replication > elongation > DNA polymerase epsilon complex
